Peptidoglycan recycling in Ditibartonella apis

Class: Cell wall biogenesis. Proteins placed by automatic annotation (unreviewed entries).

Member: anhydro-N-acetylmuramic acid kinase (EC 2.7.1.170). Genes: anmK (PEB0149_003100, A0A1R0F7F7)
  1,6-anhydro-N-acetyl-beta-muramate + ATP + H2O = N-acetyl-D-muramate 6-phosphate + ADP + H(+) [RHEA:24952]
